Fructilactobacillus sanfranciscensis LS451

Carbohydrate-active enzymes of this genome, by CAZy family (locus or protein name [GenBank protein]).
Taxonomy ID: 1625
Lineage: cellular organisms; Bacteria; Bacillati; Bacillota; Bacilli; Lactobacillales; Lactobacillaceae; Fructilactobacillus
Glycoside Hydrolases (GH) in 8 proteins; GlycosylTransferases (GT) in 15 proteins; Carbohydrate-Binding Modules (CBM) in 4 proteins

GH25 (1): LS451_05550 [QFX94256.1]
GH65 (2): LS451_00815 [QFX93483.1]; LS451_01675 [QFX93618.1]
GH68 (1): LS451_03715 [QFX93962.1]
GH70 (1): LS451_00565 [QFX93446.1]
GH73 (3): LS451_06255 [QFX94372.1]; LS451_05655 [QFX94553.1]; LS451_01230 [QFX94504.1]
GT2 (3): LS451_06460 [QFX94408.1]; LS451_06475 [QFX94411.1]; LS451_05515 [QFX94251.1]
GT4 (3): LS451_05435 [QFX94239.1]; LS451_05430 [QFX94238.1]; LS451_06455 [QFX94407.1]
GT14 (2): LS451_06440 (fragment) [QFX94404.1]; LS451_06445 (fragment) [QFX94405.1]
GT28 (1): LS451_05195 (MurG) [QFX94215.1]
GT51 (2): LS451_03595 [QFX93944.1]; LS451_03030 [QFX93841.1]
GT111 (1): LS451_06480 [QFX94412.1]
GT119 (2): LS451_05055 [QFX94190.1]; LS451_04805 [QFX94143.1]
GT125 (1): LS451_06485 [QFX94413.1]
CBM50 (4): LS451_03855 [QFX93986.1]; LS451_06540 [QFX94421.1]; LS451_01250 [QFX93552.1]; LS451_04385 [QFX94080.1]